Organism: Mus musculus (translated from human by orthology)
Evidence: text mining, prediction, high-throughput screens or automatic expansion of pathway diagrams; not curated as such by hand

Text-mined or predicted regulation:
1. Transcription factors without a cited paper, each regulates transcription of [this gene product]: Ctcf, Egr1, Gata3, Hnf4a, Mitf, Tfap2c [PAZAR, DoRothEA confidence D]; Sox11 [ReMap, DoRothEA confidence D]

Target: Gpr161
Identifier: A0A140T8Q9